# Protein biosynthesis > organelle machinery > plastidial ribosome > plastidial ribosome-associated proteins > ribosome biogenesis factor (PAC)

Organism: Hordeum vulgare
Source: MapMan bin assignment (PLAZA 5.0)

Genes assigned to this bin (1):
- Horvu_MOREX_1H01G396000

Identifier: 17.7.2.3.2
Parent bin: Protein biosynthesis > organelle machinery > plastidial ribosome > plastidial ribosome-associated proteins
